Ether lipid biosynthesis in Rynchops niger

Class: Glycerolipid metabolism. Proteins placed by automatic annotation (unreviewed entries).

Member: alkylglycerone-phosphate synthase (EC 2.5.1.26). Genes: Agps_2 (RYNNIG_R12589, A0A7L1K3X5), Agps_0 (RYNNIG_R12586, A0A7L1K4J9), Agps_1 (RYNNIG_R12588, A0A7L1K4W2)
  a long chain fatty alcohol + a 1-acylglycerone 3-phosphate = a 1-O-alkylglycerone 3-phosphate + a long-chain fatty acid + H(+) [RHEA:36171]
